Coenzyme metabolism > tetrapyrrol biosynthesis > 5-aminolevulinic acid formation
Actinidia chinensis, MapMan bin assignment (PLAZA 5.0)

Identifier: 7.12.1
Parent bin: Coenzyme metabolism > tetrapyrrol biosynthesis
Child terms with annotated genes: Coenzyme metabolism > tetrapyrrol biosynthesis > 5-aminolevulinic acid formation > glutamyl-tRNA synthetase (GluRS) (1); Coenzyme metabolism > tetrapyrrol biosynthesis > 5-aminolevulinic acid formation > glutamyl-tRNA reductase (4); Coenzyme metabolism > tetrapyrrol biosynthesis > 5-aminolevulinic acid formation > glutamyl-tRNA reductase regulation (3); Coenzyme metabolism > tetrapyrrol biosynthesis > 5-aminolevulinic acid formation > glutamate-1-semialdehyde-2,1-aminomutase (2)

Coenzyme metabolism > tetrapyrrol biosynthesis > 5-aminolevulinic acid formation > glutamyl-tRNA synthetase (GluRS) (1):
- Actinidia20586

Coenzyme metabolism > tetrapyrrol biosynthesis > 5-aminolevulinic acid formation > glutamyl-tRNA reductase (4):
Actinidia19602, Actinidia27592, Actinidia10259, Actinidia19262

Coenzyme metabolism > tetrapyrrol biosynthesis > 5-aminolevulinic acid formation > glutamyl-tRNA reductase regulation (3):
- Actinidia21803
- Actinidia31136
- Actinidia32205

Coenzyme metabolism > tetrapyrrol biosynthesis > 5-aminolevulinic acid formation > glutamate-1-semialdehyde-2,1-aminomutase (2):
Actinidia08890 Actinidia18331
